Phenylalanine biosynthesis I

Organism: Olea europaea
Source: Plant Reactome R-OEU-1119389; GO: obsolete L-phenylalanine biosynthetic process from chorismate via phenylpyruvate (GO:0033585)

Inferred computationally, by protein orthology, from the curated rice pathway; names of forms and residue numbers follow that pathway's proteins.

Part of: Amino acid biosynthesis

Steps in order:

1. chorismate mutase
Inputs: CRSM [plastid stroma]
Outputs: prephenate [cytosol]
Enzyme or catalyst: chorismate mutase [cytosol], chorismate mutase activity (EC 5.4.99.5)
Where:
  CRSM = chorismic acid
  prephenate = prephenic acid
  chorismate mutase = any of OE9A036279, Homologues of chorismate mutase (LOC_OS01G55870.1)
  Homologues of chorismate mutase (LOC_OS01G55870.1) = any of OE9A109504, OE9A053687, OE9A044869
Leads to: step 2

2. prephenate dehydratase
Inputs: prephenate
Outputs: phenylpyruvate + H2O + CO2
Compartment: cytosol
Enzyme or catalyst: prephenate dehydratase, prephenate dehydratase activity (EC 4.2.1.51)
Where:
  phenylpyruvate = keto-phenylpyruvic acid
  prephenate dehydratase = any of OE9A016292, Homologues of P-protein (LOC_OS07G49390.1)
  Homologues of P-protein (LOC_OS07G49390.1) = any of OE9A039309, OE9A017731
Leads to: step 3

3. aromatic amino acid transferase
Inputs: phenylpyruvate + L-Glu
Outputs: L-Phe + 2OG
Compartment: cytosol
Enzyme or catalyst: Homologues of aminotransferase / tyrosine transaminase, aromatic-amino-acid:2-oxoglutarate transaminase activity (EC 2.6.1.57)
Where:
  L-Glu = L-glutamate(1-)
  L-Phe = L-phenylalanine zwitterion
  2OG = 2-oxoglutarate(2-)
  Homologues of aminotransferase / tyrosine transaminase = any of OE9A002845, OE9A028748, OE9A090902, OE9A093379, OE9A108364
Leads on, in another pathway, to: Phenylalanine ammonia-lyase (in Phenylpropanoid biosynthesis, initial reactions)

Members (12): OE9A002845, OE9A016292, OE9A017731, OE9A028748, OE9A036279, OE9A039309, OE9A044869, OE9A053687, OE9A090902, OE9A093379, OE9A108364, OE9A109504